Inositol phosphate metabolism - Rahnella inusitata
KEGG pathway riu00562
Organism: Rahnella inusitata (Prokaryotes > Bacteria > Enterobacteria > Rahnella)
Derived from the reference map by orthology, which does not show that the pathway is active here.
Class: Metabolism > Carbohydrate metabolism

[Reactions]
  1D-myo-Inositol 3-phosphate => myo-Inositol. 1D-myo-Inositol 3-phosphate + H2O <=> myo-Inositol + Orthophosphate (R01187, EC 3.1.3.25). Catalysed by myo-inositol-1(or 4)-monophosphatase: suhB (I2123_07125), I2123_21835.
  Inositol 1-phosphate => myo-Inositol. Inositol 1-phosphate + H2O <=> myo-Inositol + Orthophosphate (R01185, EC 3.1.3.25). Catalysed by myo-inositol-1(or 4)-monophosphatase: suhB, I2123_21835.
  Glycerone phosphate => D-Glyceraldehyde 3-phosphate. D-Glyceraldehyde 3-phosphate <=> Glycerone phosphate (R01015, EC 5.3.1.1). Catalysed by triosephosphate isomerase (TIM): tpiA (I2123_01230).
  myo-Inositol 4-phosphate => myo-Inositol. myo-Inositol 4-phosphate + H2O <=> myo-Inositol + Orthophosphate (R01186, EC 3.1.3.25). Catalysed by myo-inositol-1(or 4)-monophosphatase: suhB, I2123_21835.
